Pathway: Galactose metabolism - Microbacterium wangruii
KEGG pathway mwn00052
Organism: Microbacterium wangruii (Prokaryotes > Bacteria > Actinomycetota > Microbacterium)
Derived from the reference map by orthology, which does not show that the pathway is active here.
Only part of this genome's gene assignments is listed here.
Class: Metabolism > Carbohydrate metabolism

Reactions:
- alpha-D-Galactose => alpha-D-Galactose 1-phosphate. ATP + alpha-D-Galactose <=> ADP + alpha-D-Galactose 1-phosphate (R01092, EC 2.7.1.6). Catalysed by galactokinase: galK (QNO26_01795).
- D-Galactose <=> D-Tagatose (R13545, EC 5.3.1.4). Catalysed by L-arabinose isomerase: araA (QNO26_02345).
- alpha-D-Glucose <=> alpha-D-Glucose 6-phosphate. ATP + alpha-D-Glucose <=> ADP + alpha-D-Glucose 6-phosphate (R01786, EC 2.7.1.2). Catalysed by glucokinase: QNO26_02040.
- Galactan => D-Galactose. Galactan + H2O <=> D-Galactose + Galactan (R01105, EC 3.2.1.23). Catalysed by beta-galactosidase: QNO26_01885.
- D-Glucose 1-phosphate <=> UDP-glucose. UTP + D-Glucose 1-phosphate <=> Diphosphate + UDP-glucose (R00289, EC 2.7.7.9). Catalysed by UTP--glucose-1-phosphate uridylyltransferase: galU (QNO26_05105).
- D-Glucose 1-phosphate <=> alpha-D-Glucose 6-phosphate (R00959, EC 5.4.2.2). Catalysed by phosphoglucomutase: pgm (QNO26_01865).

Modules complete in this genome:
- Galactose degradation, Leloir pathway, galactose => alpha-D-glucose-1P (M00632)
- UDP-Gal biosynthesis, Gal => UDP-Gal (M00554)
